A KEGG organism pathway
Organism: Mus musculus (house mouse) (Eukaryotes > Animals > Mammals > Rodents)

Reaction sequence 1:
Step 1: L-Glutamate => 4-Aminobutanoate. L-Glutamate <=> 4-Aminobutanoate + CO2 (R00261, EC 4.1.1.15). Catalysed by glutamate decarboxylase: Gad1 (14415), Gad2 (14417).
Step 2: 4-Aminobutanoate <=> Succinate semialdehyde. 4-Aminobutanoate + 2-Oxoglutarate <=> Succinate semialdehyde + L-Glutamate (R01648, EC 2.6.1.19). Catalysed by 4-aminobutyrate aminotransferase / (S)-3-amino-2-methylpropionate transaminase: Abat (268860).
Step 3: Succinate semialdehyde => Succinate. Succinate semialdehyde + NAD+ + H2O <=> Succinate + NADH + H+ (R00713, EC 1.2.1.24). Catalysed by succinate-semialdehyde dehydrogenase: Aldh5a1 (214579).

Reaction sequence 2 (genes listed for only part of it):
Step 1: Acetyl-CoA <=> Acetoacetyl-CoA. 2 Acetyl-CoA <=> CoA + Acetoacetyl-CoA (R00238, EC 2.3.1.9). Catalysed by acetyl-CoA C-acetyltransferase: Acat1 (110446), Acat2 (110460), Acat3 (224530).
Step 2: Acetoacetyl-CoA + Acetyl-CoA => (S)-3-Hydroxy-3-methylglutaryl-CoA. (S)-3-Hydroxy-3-methylglutaryl-CoA + CoA <=> Acetyl-CoA + H2O + Acetoacetyl-CoA (R01978, EC 2.3.3.10). Catalysed by hydroxymethylglutaryl-CoA synthase: Hmgcs2 (15360), Hmgcs1 (208715).
Step 3: (S)-3-Hydroxy-3-methylglutaryl-CoA => Acetoacetate + Acetyl-CoA. (S)-3-Hydroxy-3-methylglutaryl-CoA <=> Acetyl-CoA + Acetoacetate (R01360, EC 4.1.3.4). Catalysed by hydroxymethylglutaryl-CoA lyase: Hmgcl (15356), Hmgcll1 (208982).
Step 4: Acetoacetate <=> (R)-3-Hydroxybutanoate. (R)-3-Hydroxybutanoate + NAD+ <=> Acetoacetate + NADH + H+ (R01361, EC 1.1.1.30). Catalysed by 3-hydroxybutyrate dehydrogenase: Bdh1 (71911).
Step 5: From the product of step 3: Acetoacetate => Acetone. Reaction R01366. No gene is listed for this step.

Further reactions:
  Acetoacetate <=> Acetoacetyl-CoA. Succinyl-CoA + Acetoacetate <=> Succinate + Acetoacetyl-CoA (R00410, EC 2.8.3.5). Catalysed by 3-oxoacid CoA-transferase: Oxct2b (353371), Oxct2a (64059), Oxct1 (67041).
  Acetoacetate => Acetoacetyl-CoA. ATP + Acetoacetate + CoA <=> AMP + Diphosphate + Acetoacetyl-CoA (R01357, EC 6.2.1.16). Catalysed by acetoacetyl-CoA synthetase: Aacs (78894).
  Butanoyl-CoA => Crotonoyl-CoA. Butanoyl-CoA + FAD <=> FADH2 + Crotonoyl-CoA (R01175, EC 1.3.8.1). Catalysed by butyryl-CoA dehydrogenase: Acads (11409).
  Butanoic acid => Butanoyl-CoA. ATP + Butanoic acid + CoA <=> AMP + Diphosphate + Butanoyl-CoA (R01176, EC 6.2.1.2). Catalysed by medium-chain acyl-CoA synthetase: Acsm3 (20216), Acsm2 (233799), Acsm4 (233801), Acsm5 (272428); medium-chain acyl-CoA ligase / lipoate-activating enzyme: Acsm1 (117147).
  Crotonoyl-CoA <=> (S)-3-Hydroxybutanoyl-CoA. (S)-3-Hydroxybutanoyl-CoA <=> Crotonoyl-CoA + H2O (R03026, EC 4.2.1.17). Catalysed by enoyl-CoA hydratase: Echs1 (93747); enoyl-CoA hydratase / 3-hydroxyacyl-CoA dehydrogenase / 3,2-trans-enoyl-CoA isomerase: Ehhadh (74147); enoyl-CoA hydratase / long-chain 3-hydroxyacyl-CoA dehydrogenase: Hadha (97212).
  (S)-3-Hydroxybutanoyl-CoA <=> Acetoacetyl-CoA. (S)-3-Hydroxybutanoyl-CoA + NAD+ <=> Acetoacetyl-CoA + NADH + H+ (R01975, EC 1.1.1.35). Catalysed by 3-hydroxyacyl-CoA dehydrogenase: Hadh (15107); enoyl-CoA hydratase / 3-hydroxyacyl-CoA dehydrogenase / 3,2-trans-enoyl-CoA isomerase: Ehhadh.
  2-Oxoglutarate => 2-Hydroxyglutarate. 2-Hydroxyglutarate + FAD <=> 2-Oxoglutarate + FADH2 (R03534, EC 1.1.99.2). Catalysed by 2-hydroxyglutarate dehydrogenase: L2hgdh (217666).

Compounds on the reference map, across all species:
Pyruvate; Acetyl-CoA; L-Glutamate; 2-Oxoglutarate; Succinate; Succinyl-CoA; Fumarate; Methanol; Butanoyl-CoA; Acetoacetate; Acetone; Succinate semialdehyde; Butanoic acid; Acetoacetyl-CoA; 4-Aminobutanoate; (S)-3-Hydroxy-3-methylglutaryl-CoA; (R)-Malate; Diacetyl; (R)-Acetoin; Crotonoyl-CoA; 4-Hydroxybutanoic acid; (R)-3-Hydroxybutanoate; (S)-3-Hydroxybutanoyl-CoA; Maleic acid; Butanal; (S)-Acetoin; Propan-2-ol; Vinylacetyl-CoA; Glutaconyl-1-CoA; Butanoylphosphate; 2-Hydroxyglutarate; (R,R)-Butane-2,3-diol; (S,S)-Butane-2,3-diol; 2-Hydroxyglutaryl-CoA; (R)-3-Hydroxybutanoyl-CoA; (R)-3-((R)-3-Hydroxybutanoyloxy)butanoate; (S)-2-Acetolactate; 1-Butanol; Poly-beta-hydroxybutyrate; 3-Butynoate; 3-Butyn-1-al; 3-Butyn-1-ol; 4-Hydroxybutyryl-CoA; Methyl acetate; meso-2,3-Butanediol; Propane; Butane

This pathway is Butanoate metabolism - Mus musculus (house mouse).
KEGG pathway mmu00650
Class: Metabolism > Carbohydrate metabolism

Modules complete in this genome:
  GABA (gamma-Aminobutyrate) shunt (M00027)

Related pathways:
  Glycolysis / Gluconeogenesis; Citrate cycle (TCA cycle); Alanine, aspartate and glutamate metabolism; Arginine and proline metabolism; Pyruvate metabolism; Vitamin B6 metabolism
